Type II secretion/Type IV pili in Nitrososphaera viennensis EN76

Genome GCF_000698785.1 (Nitrososphaerota); 1 of 27 orthologous groups present.

- PilF, Type IV pilus assembly pilotin PilF, contains TPR repeats (COG3063): NVIE_RS02910 (WP_075053943.1, 317 aa)
Not found in this genome: EpsS (COG6003), FimT (COG4970), GspC (COG3031), GspD (COG1450), GspE (COG2804), GspF (COG1459), GspL (COG4972), GspM (COG3166), GspN (COG6001), GspO (COG1989), GspO (COG2165), GspS (COG6002), ComE (COG4796), PulJ (COG4795), PilO (COG3167), FimV (COG3170), PilA (COG4969), PilE (COG4968), PilJ (COG6004), PilT (COG2805), PilV (COG4967), PilW (COG4966), PilX (COG4726), PilY1 (COG3419), PilX2 (COG6006), PilY2 (COG6005)
